Organism: Colletotrichum simmondsii. Proteins placed by automatic annotation (unreviewed entries).

Sub-pathway: L-alanine and anthranilate from L-kynurenine
Step 1 of 1: kynureninase (EC 3.7.1.3). Genes: BNA5 (CSIM01_03574, A0A135RZ27), BNA5 (CSIM01_13633, A0A135T0L2)
  L-kynurenine + H2O = anthranilate + L-alanine + H(+) [RHEA:16813]
  3-hydroxy-L-kynurenine + H2O = 3-hydroxyanthranilate + L-alanine + H(+) [RHEA:25143]

Pathway: L-kynurenine degradation (amino-acid degradation) in Colletotrichum simmondsii.
